AMP biosynthesis via de novo pathway in Pseudomonas taeanensis MS-3

Class: Purine metabolism. Proteins placed by automatic annotation (unreviewed entries).

Sub-pathway: AMP from IMP
Step 1 of 2: adenylosuccinate synthase (EC 6.3.4.4). Genes: purA (TMS3_0105980, A0A0A1YNJ5)
  IMP + L-aspartate + GTP = N(6)-(1,2-dicarboxyethyl)-AMP + GDP + phosphate + 2 H(+) [RHEA:15753]
Step 2 of 2: adenylosuccinate lyase (EC 4.3.2.2). Genes: TMS3_0116680 (A0A0A1YGP3)
  N(6)-(1,2-dicarboxyethyl)-AMP = fumarate + AMP [RHEA:16853]
  (2S)-2-[5-amino-1-(5-phospho-beta-D-ribosyl)imidazole-4-carboxamido]succinate = 5-amino-1-(5-phospho-beta-D-ribosyl)imidazole-4-carboxamide + fumarate [RHEA:23920]
